formaldehyde oxidation II (glutathione-dependent)

Organism: Oryza glaberrima
Source: OglaberrimaCyc enzyme list, placed on PMN pathways by enzyme name (computationally predicted pathway/genome database)

Identifier: PWY-1801
Synonyms: formaldehyde oxidation II (GSH-dependent)
Pathway class: Formaldehyde Oxidation
Evidence in the reference record: experimental

Summary (from the reference record of this pathway):
This pathway is required for the detoxification of formaldehyde and occurs in both bacteria and eukaryotes. Two enzymes involved in this pathway have been characterized in Arabidopsis thaliana: S-formylglutathione hydrolase [PMID 11888210] and glutathione-dependent formaldehyde dehydrogenase [PMID 8944774, 17087482].

Steps:
1. formaldehyde + glutathione => S-(hydroxymethyl)glutathione (EC 4.4.1.22; RXN-2961; spontaneous)
2. S-(hydroxymethyl)glutathione + NAD(P)+ => S-formylglutathione + NAD(P)H + H+ (EC 1.1.1.284; RXN-2962)
   no enzyme is linked to this step in the database
3. S-formylglutathione + H2O => H+ + formate + glutathione (EC 3.1.2.12; S-FORMYLGLUTATHIONE-HYDROLASE-RXN)
   enzyme: S-formylglutathione hydrolase, encoded by ORGLA01G0372400

Genes (1): ORGLA01G0372400
